ecModel (Yeast-Species-GEMs, ec_Naumovozyma_castellii_GEM): Sphingolipid metabolism
Organism: Naumovozyma castellii
22 reactions and 14 genes.

1. serine palmitotransferase (r_0993), EC 2.3.1.50
   L-serine + palmitoyl-CoA → 3-ketosphinganine + CO2 + CoA  (endoplasmic reticulum)
   Genes: LCB2 [G0VAJ3_NAUCC] and LCB1 [G0VGS7_NAUCC]

2. 3-dehydrosphinganine reductase (r_0041), EC 1.1.1.102
   3-ketosphinganine + 2 H+ + NADPH → NADP(+) + sphinganine  (endoplasmic reticulum)
   Genes: TSC10 [G0VAA0_NAUCC]

3. ceramide-1 synthase (24C) (r_0263), EC 2.3.1.24
   sphinganine + tetracosanoyl-CoA → ceramide-1 (C24) + CoA + H+  (endoplasmic reticulum)
   Genes: (LAG1 [YHL003C] and NCAS0E04080 [G0VG58_NAUCC]) or (LAC1 [G0V6H2_NAUCC] and NCAS0E04080 [G0VG58_NAUCC])

4. ceramide-1 hydroxylase (24C) (r_0259), EC 1.-.-.-
   ceramide-1 (C24) + H+ + NADPH + oxygen → ceramide-2 (C24) + H2O + NADP(+)  (endoplasmic reticulum)
   Genes: SUR2 [G0V5F9_NAUCC]

5. dihydroceramidase (r_0342), EC 3.5.1.-
   ceramide-2 (C24) → lignoceric acid + phytosphingosine  (endoplasmic reticulum)
   Genes: NCAS0B02040 [G0VBG2_NAUCC]

6. dihydroceramidase (r_0340), EC 3.5.1.-
   lignoceric acid + sphinganine → ceramide-1 (C24)  (endoplasmic reticulum)
   Genes: NCAS0B02040 [G0VBG2_NAUCC]

7. dihydroceramidase (reversible) (r_0340_REV), EC 3.5.1.-
   ceramide-1 (C24) → lignoceric acid + sphinganine  (endoplasmic reticulum)
   Genes: NCAS0B02040 [G0VBG2_NAUCC]

8. phytoceramidase (r_0919), EC 3.5.1.-
   lignoceric acid + phytosphingosine → ceramide-2 (C24)  (endoplasmic reticulum)
   Genes: YPC1 [YBR183W]

9. ceramide-1 synthase (26C) (r_0264), EC 2.3.1.24
   hexacosanoyl-CoA + sphinganine → ceramide-1 (C26) + CoA + H+  (endoplasmic reticulum)
   Genes: (LAG1 [YHL003C] and NCAS0E04080 [G0VG58_NAUCC]) or (LAC1 [G0V6H2_NAUCC] and NCAS0E04080 [G0VG58_NAUCC])

10. ceramide-1 hydroxylase (26C) (r_0261), EC 1.-.-.-
   ceramide-1 (C26) + H+ + NADPH + oxygen → ceramide-2 (C26) + H2O + NADP(+)  (endoplasmic reticulum)
   Genes: SUR2 [G0V5F9_NAUCC]

11. dihydroceramidase (r_0343), EC 3.5.1.-
   ceramide-2 (C26) → cerotic acid + phytosphingosine  (endoplasmic reticulum)
   Genes: NCAS0B02040 [G0VBG2_NAUCC]

12. dihydroceramidase (r_0341), EC 3.5.1.-
   cerotic acid + sphinganine → ceramide-1 (C26)  (endoplasmic reticulum)
   Genes: NCAS0B02040 [G0VBG2_NAUCC]

13. dihydroceramidase (reversible) (r_0341_REV), EC 3.5.1.-
   ceramide-1 (C26) → cerotic acid + sphinganine  (endoplasmic reticulum)
   Genes: NCAS0B02040 [G0VBG2_NAUCC]

14. phytosphingosine synthesis (r_0922), EC 1.-.-.-
   H+ + NADPH + oxygen + sphinganine → H2O + NADP(+) + phytosphingosine  (endoplasmic reticulum)
   Genes: SUR2 [G0V5F9_NAUCC]

15. ceramide-2 synthase (24C) (r_0265), EC 2.3.1.24
   phytosphingosine + tetracosanoyl-CoA → ceramide-2 (C24) + CoA + H+  (endoplasmic reticulum)
   Genes: (LAG1 [YHL003C] and NCAS0E04080 [G0VG58_NAUCC]) or (LAC1 [G0V6H2_NAUCC] and NCAS0E04080 [G0VG58_NAUCC])

16. ceramide-2 synthase (26C) (r_0266), EC 2.3.1.24
   hexacosanoyl-CoA + phytosphingosine → ceramide-2 (C26) + CoA + H+  (endoplasmic reticulum)
   Genes: (LAG1 [YHL003C] and NCAS0E04080 [G0VG58_NAUCC]) or (LAC1 [G0V6H2_NAUCC] and NCAS0E04080 [G0VG58_NAUCC])

17. sphingolipid long chain base kinase (phytosphingosine) (r_1006), EC 2.7.1.91
   ATP + phytosphingosine → ADP + H+ + phytosphingosine 1-phosphate  (endoplasmic reticulum)
   Genes: LCB5 [G0VG87_NAUCC] or LCB4 [YOR171C]

18. Phytosphingosine phosphate lyase (r_0921), EC 4.1.2.27
   phytosphingosine 1-phosphate → 2-hydroxyhexadecanal + O-phosphoethanolamine  (endoplasmic reticulum)
   Genes: DPL1 [G0VGW9_NAUCC]

19. sphingoid base-phosphate phosphatase (phytosphingosine 1-phosphate) (r_1004), EC 3.1.3.-
   H2O + phytosphingosine 1-phosphate → phosphate + phytosphingosine  (endoplasmic reticulum)
   Genes: LCB3 [G0VKA0_NAUCC] or YSR3 [YKR053C]

20. sphingolipid long chain base kinase (sphinganine) (r_1007), EC 2.7.1.91
   ATP + sphinganine → ADP + H+ + sphinganine 1-phosphate  (endoplasmic reticulum)
   Genes: LCB5 [G0VG87_NAUCC] or LCB4 [YOR171C]

21. sphinganine phosphate lyase (r_1003), EC 4.1.2.27
   sphinganine 1-phosphate → hexadecanal + O-phosphoethanolamine  (endoplasmic reticulum)
   Genes: DPL1 [G0VGW9_NAUCC]

22. sphingoid base-phosphate phosphatase (sphinganine 1-phosphatase) (r_1005), EC 3.1.3.-
   H2O + sphinganine 1-phosphate → phosphate + sphinganine  (endoplasmic reticulum)
   Genes: LCB3 [G0VKA0_NAUCC] or YSR3 [YKR053C]